Organism: Candidatus Thioglobus NP1, genome GCF_003326015.1 (Gammaproteobacteria); 5 of 16 orthologous groups of one pathway present.

- RpoA, DNA-directed RNA polymerase, alpha subunit/40 kD subunit (COG0202): CRN91_RS00050 (WP_114114427.1, 326 aa)
- RpoB, DNA-directed RNA polymerase, beta subunit/140 kD subunit (COG0085): CRN91_RS07855 (WP_114115880.1, 1360 aa)
- RpoC, DNA-directed RNA polymerase, beta' subunit/160 kD subunit (COG0086): CRN91_RS07850 (WP_114115879.1, 1394 aa)
- RpoD, DNA-directed RNA polymerase, sigma subunit (sigma70/sigma32) (COG0568): CRN91_RS00630 (WP_114114534.1, 624 aa), CRN91_RS06125 (WP_114115554.1, 275 aa)
- RpoZ, DNA-directed RNA polymerase, subunit K/omega (COG1758): CRN91_RS07155 (WP_114115748.1, 114 aa)
Not found in this genome: RpoE (COG1595), RpoE (COG3343), RpoEps (COG5503), RpoF (COG1460), RpoN (COG1508), FliA (COG1191), RPB5 (COG2012), RPB7 (COG1095), RPB9 (COG1594), RPB11 (COG1761), RPC10 (COG1996)

Pathway or system: RNA polymerase.
